VPS13C: predicted functional interactions
Reactome functional interaction network. Organism: Homo sapiens.

VPS13C has a predicted functional interaction (classifier score) with VPS13A (0.90).